L-cysteine biosynthesis in Janthinobacterium tructae

Class: Amino-acid biosynthesis. Proteins placed by automatic annotation (unreviewed entries).

Sub-pathway: L-cysteine from L-serine
Step 2 of 2: cysteine synthase (EC 2.5.1.47). Genes: cysK (FJQ89_15590, A0A4Y6RGV6), cysM (FJQ89_24705, A0A4Y6RLE4)
  O-acetyl-L-serine + hydrogen sulfide = L-cysteine + acetate [RHEA:14829]
